Hydrogen sulfide biosynthesis in Endozoicomonas elysicola

Class: Sulfur metabolism. Proteins placed by automatic annotation (unreviewed entries).

Sub-pathway: sulfite from sulfate
Step 1 of 3: sulfate adenylyltransferase (EC 2.7.7.4). Genes: cysN (GV64_21925, A0A081KFU5), cysD (GV64_21930, A0A081KFU6)
  sulfate + ATP + H(+) = adenosine 5'-phosphosulfate + diphosphate [RHEA:18133]
